# LOC106301939 targets (part 1 of 6)

Organism: Brassica oleracea
Source: PlantRegMap

Genes with the motif in their promoter (9973):
LOC106305660, LOC106313583, LOC106317271, LOC106310121, LOC106295041, LOC106339276, LOC106334403, LOC106326885, LOC106327997, LOC106336673, LOC106300456, orf115c, LOC106313869, LOC106343474, LOC106332803, LOC106310917, LOC106322831, LOC106331704, LOC106326352, LOC106295446, LOC106313979, LOC106330166, LOC106327479, LOC106315047, LOC106296700,
LOC106327992, LOC106333971, LOC106319569, LOC106320234, LOC106331786, LOC106326526, LOC106295929, LOC106306472, LOC106327607, LOC106339490, LOC106311092, LOC106319411, LOC106293267, LOC106327023, LOC106319745, LOC106304783, LOC106319573, LOC106316366, LOC106331671, LOC106329862, LOC106343070, LOC106294488, LOC106344225, LOC106320019, LOC106338313,
LOC106312140, LOC106310594, LOC106311207, LOC106337363, LOC106304342, LOC106306130, LOC106298330, LOC106334812, LOC106332890, LOC106337356, LOC106316465, LOC106335466, LOC106296568, LOC106326940, LOC106324816, LOC106306387, LOC106323750, LOC106329101, LOC106335154, LOC106320557, LOC106307488, LOC106313950, LOC106322337, TRNAP-CGG, LOC106296360,
LOC106295988, LOC106342989, LOC106334410, trnN, LOC106305307, LOC106326530, LOC106333672, LOC106321109, LOC106313326, LOC106341404, LOC106332632, LOC106324748, LOC106304677, LOC106300764, LOC106343783, LOC106297861, LOC106297492, LOC106341528, LOC106343219, LOC106317234, LOC106338199, LOC106296921, LOC106319159, LOC106327530, LOC106342188,
LOC106337191, LOC106316565, LOC106337767, LOC106307642, LOC106315062, LOC106308761, LOC106343117, LOC106296359, LOC106315364, LOC106296803, LOC106316220, LOC106297193, LOC106305015, trnW, LOC106336922, LOC106307257, LOC106331390, LOC106313807, LOC106315409, LOC106298742, LOC106299826, LOC106312983, LOC106343091, LOC106339966, LOC106323720,
LOC106311186, LOC106308224, LOC106325297, LOC106336683, LOC106318068, LOC106313240, LOC106338475, LOC106295671, LOC106306650, LOC106293684, LOC106312749, LOC106316625, LOC106340994, LOC106305917, LOC106311161, LOC106317103, LOC106294804, LOC106333029, TRNAT-UGU, LOC106329841, LOC106341185, LOC106340072, LOC106337093, LOC106344680, LOC106310882,
LOC106310563, LOC106315697, LOC106304990, LOC106301600, LOC106334715, LOC106305596, LOC106304856, LOC106304318, LOC106298417, LOC106297286, LOC106334966, LOC106304429, LOC106301401, LOC106333498, LOC106310063, LOC106339524, LOC106301175, LOC106300124, LOC106312055, LOC106313195, LOC106321951, LOC106311536, LOC106292742, LOC106339456, LOC106328397,
LOC106318057, LOC106337450, LOC106307143, LOC106299796, LOC106334991, LOC106335455, LOC106322764, LOC106323229, LOC106315801, LOC106344903, LOC106322649, LOC106341378, LOC106295326, LOC106300531, LOC106306698, LOC106342913, LOC106313641, LOC106316203, LOC106325190, LOC106305128, LOC106306860, LOC106304654, LOC106295262, LOC106336342, LOC106313298,
LOC106338193, LOC106309245, LOC106344998, LOC106309953, LOC106295352, LOC106317148, LOC106335763, LOC106309226, LOC106309864, LOC106301880, LOC106318352, LOC106296460, LOC106342554, LOC106340930, LOC106308286, LOC106328959, LOC106296533, LOC106307283, LOC106325941, LOC106323983, LOC106320385, LOC106314919, LOC106320409, LOC106300753, LOC106298938,
LOC106306726, LOC106332286, LOC106307316, LOC106302481, LOC106326027, LOC106302169, LOC106315860, LOC106336471, LOC106292698, LOC106308570, LOC106315283, LOC106299493, LOC106302091, LOC106325257, TRNAT-CGU, LOC106308830, LOC106337966, LOC106309394, LOC106317695, LOC106294858, LOC106309248, LOC106304696, LOC106324611, LOC106315633, LOC106307808,
LOC106303089, LOC106298815, LOC106305829, LOC106337725, LOC106297359, LOC106318076, LOC106292792, LOC106334556, LOC106311504, LOC106333807, LOC106334915, LOC106342824, LOC106343286, LOC106310948, LOC106343552, LOC106318793, LOC106299866, LOC106293618, LOC106333076, LOC106335950, LOC106310747, LOC106324498, LOC106335928, LOC106293302, LOC106334397,
LOC106313198, LOC106300445, LOC106297103, LOC106304438, LOC106340214, LOC106320288, LOC106318878, LOC106300399, LOC106294938, LOC106335954, LOC106297006, LOC106311802, LOC106318772, LOC106312406, LOC106336573, LOC106337299, LOC106326134, LOC106311244, LOC106330378, LOC106305521, LOC106310079, LOC106323045, LOC106333324, LOC106300336, LOC106322550,
LOC106313726, LOC106323393, LOC106345019, LOC106309051, LOC106311316, LOC106340807, LOC106293853, LOC106308249, LOC106315846, LOC106294376, LOC106303098, LOC106312863, LOC106325000, LOC106292747, LOC106292588, LOC106316198, LOC106297930, LOC106343612, LOC106300046, LOC106340154, LOC106293282, LOC106333157, LOC106296485, LOC106296310, LOC106296851,
LOC106312435, LOC106307182, LOC106327759, LOC106332643, LOC106331448, LOC106309807, LOC106317094, LOC106298673, LOC106320379, LOC106294496, LOC106328139, LOC106306644, LOC106307467, LOC106309650, LOC106321693, LOC106299201, LOC106327366, LOC106332802, LOC106310990, LOC106294101, LOC106293573, LOC106312100, LOC106338331, LOC106342940, LOC106312209,
LOC106340919, LOC106326145, LOC106318594, LOC106299367, LOC106344400, LOC106333112, LOC106293008, LOC106312195, LOC106299788, LOC106344724, LOC106335442, LOC106308230, LOC106341443, LOC106313646, LOC106297548, LOC106309339, LOC106302160, LOC106318580, LOC106301581, LOC106307010, LOC106340010, LOC106303577, LOC106315869, LOC106342090, LOC106324311,
LOC106300144, LOC106318326, LOC106312652, LOC106298596, LOC106324439, LOC106317203, LOC106325300, LOC106300376, LOC106335955, LOC106301193, LOC106301381, LOC106327916, LOC106318433, LOC106294597, LOC106298694, LOC106333643, LOC106332729, LOC106321633, LOC106319577, LOC106327215, TRNAQ-CUG, LOC106319901, LOC106297304, LOC106300717, LOC106294412,
LOC106340745, LOC106325113, LOC106325519, LOC106343752, LOC106341580, LOC106318507, LOC106297584, LOC106342985, LOC106296051, LOC106316948, LOC106296328, LOC106299756, LOC106337289, LOC106319144, LOC106314231, LOC106334504, LOC106324264, LOC106307784, LOC106341970, LOC106314733, LOC106337777, LOC106308102, LOC106301542, LOC106304124, LOC106299341,
LOC106342886, LOC106343582, LOC106311224, LOC106342724, LOC106332456, LOC106312226, LOC106332587, LOC106317523, LOC106298291, LOC106328204, LOC106329897, LOC106319544, LOC106301670, LOC106335459, LOC106307428, LOC106342383, LOC106340452, LOC106308300, LOC106332811, LOC106296464, LOC106296512, LOC106309610, LOC106332499, LOC106312952, LOC106334493,
LOC106304369, LOC106316030, LOC106292967, LOC106328234, LOC106292998, LOC106301917, LOC106322804, LOC106309060, LOC106295237, LOC106311625, LOC106338427, LOC106337596, LOC106310110, LOC106316872, LOC106318046, LOC106334501, LOC106328605, LOC106306113, LOC106342783, LOC106343361, LOC106300123, LOC106294462, LOC106314698, LOC106293611, LOC106296492,
LOC106342617, LOC106343184, LOC106338798, LOC106298580, LOC106325142, LOC106306106, LOC106322561, LOC106334714, LOC106340311, LOC106318632, LOC106313732, LOC106315733, LOC106335554, LOC106342156, LOC106298486, LOC106320897, LOC106324902, LOC106303256, LOC106299085, LOC106316161, LOC106336739, LOC106315590, LOC106311856, LOC106328833, LOC106323435,
LOC106316459, LOC106306326, LOC106315477, LOC106340963, LOC106327959, LOC106301555, LOC106305251, LOC106293357, LOC106337517, LOC106309648, LOC106318487, LOC106312487, LOC106335859, LOC106337615, LOC106337942, LOC106295650, LOC106311641, LOC106316734, LOC106323631, LOC106341662, LOC106302200, LOC106329371, LOC106308196, LOC106339137, LOC106331498,
LOC106327968, LOC106341350, LOC106330828, LOC106294514, LOC106311509, LOC106343319, LOC106328166, LOC106298997, LOC106325754, LOC106310174, LOC106304333, LOC106306262, LOC106317494, LOC106326022, LOC106308356, LOC106307106, LOC106304646, LOC106331274, LOC106323503, LOC106295956, LOC106337951, LOC106304714, LOC106326058, LOC106312857, LOC106295572,
LOC106304461, LOC106314168, LOC106330540, LOC106294762, LOC106324404, LOC106329233, LOC106303294, LOC106295695, LOC106329651, LOC106298994, LOC106337233, LOC106300298, LOC106324318, LOC106339892, LOC106326099, LOC106338565, LOC106302744, LOC106342702, LOC106325777, LOC106301901, LOC106317075, LOC106331870, LOC106311590, LOC106292299, LOC106323935,
LOC106313538, LOC106303882, LOC106337993, LOC106318047, LOC106317335, LOC106326268, LOC106342030, LOC106300666, LOC106319533, LOC106304645, LOC106316006, LOC106301791, LOC106337443, LOC106294121, LOC106305869, LOC106318787, LOC106342707, LOC106308014, LOC106326194, LOC106327773, LOC106307269, LOC106341188, LOC106318398, LOC106307694, LOC106334023,
LOC106331906, LOC106292448, LOC106296679, LOC106304400, LOC106311978, LOC106329844, LOC106311937, LOC106298881, LOC106341470, LOC106306452, LOC106315296, LOC106341479, LOC106299018, LOC106304808, LOC106341436, LOC106316109, LOC106313485, LOC106299523, LOC106344007, LOC106294163, LOC106314274, LOC106325800, LOC106307153, LOC106295855, LOC106314603,
LOC106298412, LOC106333380, LOC106324532, LOC106332847, LOC106344492, LOC106328675, LOC106343292, LOC106302509, LOC106311993, LOC106306322, LOC106343592, LOC106339378, LOC106296349, LOC106311063, LOC106328678, LOC106310956, LOC106306827, LOC106299092, LOC106315050, LOC106309455, LOC106312331, LOC106321610, LOC106341146, LOC106311825, LOC106304392,
LOC106334908, LOC106297285, LOC106324309, LOC106311535, LOC106309497, LOC106301165, LOC106301008, LOC106331734, LOC106303036, LOC106292272, LOC106299821, LOC106303330, LOC106339672, LOC106311145, LOC106334952, LOC106328789, LOC106293875, LOC106315619, LOC106324647, LOC106311214, LOC106302450, LOC106337739, LOC106331426, LOC106328002, LOC106296591,
LOC106310988, LOC106334243, LOC106331201, LOC106336867, LOC106298526, LOC106311317, LOC106318717, LOC106303404, LOC106326128, LOC106292976, LOC106343188, LOC106310612, LOC106337570, LOC106340063, LOC106313657, LOC106321649, LOC106305228, LOC106333331, LOC106336252, LOC106297663, LOC106326632, LOC106341111, LOC106309997, LOC106315130, LOC106314497,
LOC106335694, LOC106340708, LOC106319224, LOC106310628, LOC106325616, LOC106336586, LOC106340289, LOC106327953, LOC106298572, orf115b, LOC106294863, LOC106318236, LOC106341307, LOC106336995, LOC106318040, LOC106312654, LOC106318432, LOC106303529, LOC106329770, LOC106319177, LOC106327557, LOC106334965, LOC106303061, LOC106320823, LOC106328638,
LOC106297523, LOC106315368, LOC106331144, LOC106328612, LOC106293959, LOC106336908, LOC106295803, LOC106299651, LOC106301931, LOC106295813, LOC106319232, LOC106323727, LOC106321293, LOC106295513, LOC106312541, LOC106294049, LOC106318143, LOC106326435, LOC106297047, LOC106306127, LOC106334815, LOC106298439, LOC106305591, LOC106295239, LOC106296491,
LOC106333844, LOC106302221, LOC106345018, LOC106341706, LOC106300552, LOC106335623, LOC106328591, LOC106335085, LOC106318840, LOC106301724, LOC106336374, LOC106336773, LOC106343416, LOC106333160, LOC106326105, LOC106311158, LOC106311847, LOC106338799, LOC106332541, LOC106327821, LOC106301637, LOC106312886, LOC106293708, LOC106322936, LOC106315273,
LOC106295908, atp8, LOC106311193, LOC106308374, LOC106311896, LOC106306960, LOC106309626, LOC106307546, LOC106343209, LOC106298930, LOC106321028, LOC106345064, LOC106312828, LOC106301116, LOC106326383, LOC106295755, LOC106325070, LOC106331325, LOC106339658, LOC106299286, LOC106309963, LOC106319011, LOC106300008, LOC106325468, LOC106328826,
LOC106344069, LOC106299774, LOC106299494, LOC106339055, LOC106328942, LOC106298198, LOC106321912, LOC106306238, LOC106343900, LOC106300127, LOC106318162, LOC106341612, LOC106320333, LOC106333363, LOC106344076, LOC106307576, LOC106322813, LOC106296062, LOC106345002, LOC106294144, LOC106312780, LOC106306773, LOC106315215, LOC106319492, LOC106326586,
LOC106335238, LOC106343741, LOC106299744, LOC106342971, LOC106318235, LOC106292833, LOC106294366, LOC106317751, LOC106340482, LOC106312595, LOC106318317, LOC106326123, LOC106344822, LOC106313584, LOC106330471, LOC106339957, LOC106322657, LOC106315960, LOC106332341, LOC106302237, LOC106297760, LOC106338619, LOC106341927, LOC106333355, LOC106333243,
LOC106312452, LOC106312741, LOC106344645, LOC106319837, LOC106340722, LOC106325153, LOC106319216, LOC106299622, LOC106326275, LOC106301727, LOC106321888, LOC106334355, LOC106338088, TRNAA-AGC, LOC106308669, LOC106333864, LOC106322969, LOC106317059, LOC106299544, LOC106312216, LOC106296522, LOC106318243, LOC106309261, LOC106300329, LOC106340844,
LOC106341755, LOC106294586, LOC106319413, LOC106335083, LOC106342494, LOC106334753, LOC106295398, LOC106298184, LOC106326172, LOC106296650, LOC106327654, LOC106341099, LOC106342981, LOC106339460, LOC106304499, LOC106340116, LOC106294632, LOC106321455, LOC106327313, LOC106304625, LOC106293564, LOC106297638, LOC106314056, LOC106308175, LOC106312882,
LOC106315785, LOC106294052, LOC106308078, LOC106320592, LOC106339920, LOC106298319, LOC106312683, LOC106340982, LOC106331885, LOC106294409, LOC106300341, TRNAR-CCU, LOC106305970, LOC106318628, LOC106305758, LOC106326065, LOC106329017, LOC106322759, LOC106327923, LOC106305093, LOC106312067, LOC106337013, LOC106320973, LOC106324162, LOC106344753,
LOC106332848, LOC106336757, LOC106318284, LOC106313216, LOC106325208, LOC106294326, LOC106297917, LOC106311367, LOC106309811, LOC106299247, LOC106310028, LOC106322609, LOC106309653, LOC106337595, LOC106340552, LOC106301091, LOC106341215, LOC106299416, LOC106322253, LOC106330492, LOC106315830, LOC106295183, LOC106312604, LOC106342020, LOC106332744,
LOC106326681, LOC106305668, LOC106297333, LOC106314410, LOC106331225, LOC106311298, LOC106294529, LOC106325231, LOC106321536, LOC106293128, LOC106292184, LOC106334627, LOC106344465, LOC106339328, LOC106308114, LOC106302038, LOC106320763, LOC106301976, LOC106314607, LOC106342950, LOC106309832, LOC106335868, LOC106300263, LOC106325111, LOC106341452,
LOC106309686, LOC106307208, LOC106315337, LOC106292178, LOC106294365, LOC106332241, LOC106333023, LOC106312533, LOC106300479, LOC106324817, LOC106336158, LOC106342401, LOC106319772, LOC106308640, LOC106327224, LOC106323456, LOC106336568, LOC106306820, LOC106327841, LOC106294336, LOC106319188, LOC106335316, LOC106312513, LOC106295900, LOC106334654,
LOC106294947, LOC106342628, LOC106298042, LOC106300108, LOC106305996, LOC106317677, LOC106339668, LOC106327184, LOC106296602, LOC106313158, LOC106304658, LOC106305420, LOC106334745, LOC106295473, LOC106319898, LOC106305253, LOC106320079, LOC106310288, LOC106321423, LOC106328482, LOC106336028, LOC106311351, LOC106342289, LOC106330272, LOC106325198,
LOC106336789, LOC106302829, LOC106341221, LOC106317329, LOC106327200, LOC106321416, LOC106304390, LOC106327252, LOC106313799, LOC106335802, LOC106334804, LOC106344811, LOC106327413, LOC106342514, LOC106311289, LOC106329866, LOC106305078, LOC106336018, LOC106320403, LOC106344383, LOC106302765, LOC106343348, LOC106320307, LOC106312717, LOC106320489,
LOC106294059, LOC106345143, LOC106299125, LOC106313982, LOC106324849, LOC106325057, LOC106340612, LOC106342863, LOC106320580, LOC106328061, LOC106331470, LOC106298115, LOC106312642, LOC106307176, LOC106307179, LOC106343354, LOC106342297, LOC106308236, LOC106319141, LOC106295430, LOC106306510, LOC106319482, LOC106330010, LOC106317128, LOC106321869,
LOC106310403, LOC106299077, LOC106314371, LOC106310652, LOC106299314, LOC106314806, LOC106293147, LOC106325978, LOC106301207, LOC106331751, LOC106309628, LOC106342407, LOC106307090, LOC106310125, LOC106331929, LOC106335025, LOC106306527, LOC106314841, LOC106325937, LOC106324810, LOC106318578, LOC106300452, LOC106343370, LOC106300316, LOC106342692,
LOC106309713, LOC106326619, LOC106309624, LOC106327935, LOC106343634, LOC106319174, LOC106333714, LOC106344309, LOC106294463, LOC106338754, LOC106311618, LOC106316500, LOC106326859, LOC106300351, LOC106334561, LOC106344762, LOC106332555, LOC106293111, LOC106316232, LOC106304739, LOC106308093, LOC106325454, LOC106298225, LOC106301033, LOC106295817,
LOC106315838, LOC106328060, LOC106332084, LOC106307542, LOC106293960, LOC106316956, LOC106303445, LOC106314265, LOC106301476, LOC106343681, LOC106328315, LOC106311435, LOC106344801, LOC106333951, LOC106338353, LOC106312451, LOC106307625, LOC106295468, LOC106317368, LOC106337826, LOC106331754, LOC106326413, LOC106293782, LOC106307321, LOC106328255,
LOC106337311, LOC106293614, LOC106344570, LOC106293689, LOC106300897, LOC106327349, LOC106340120, LOC106320529, LOC106300616, LOC106305861, LOC106342106, LOC106314263, LOC106315624, LOC106305030, LOC106343750, LOC106323248, LOC106306346, LOC106295463, LOC106305924, LOC106319984, LOC106343576, LOC106303452, LOC106316601, LOC106332368, LOC106305854,
LOC106332721, LOC106301409, LOC106297770, LOC106328544, LOC106342416, LOC106294680, LOC106306057, LOC106308624, LOC106318269, orf105, LOC106295356, LOC106318207, LOC106341945, LOC106318492, LOC106319155, LOC106322437, LOC106301367, LOC106305784, LOC106297519, LOC106333650, LOC106332483, LOC106331388, LOC106342619, LOC106306361, LOC106340546,
LOC106310862, LOC106320106, LOC106334283, LOC106344429, LOC106306963, LOC106326330, LOC106310514, LOC106342008, LOC106312754, LOC106313098, LOC106306879, LOC106335445, LOC106302276, LOC106313012, LOC106332932, LOC106336903, LOC106319450, LOC106333785, LOC106310386, LOC106308062, LOC106341305, LOC106331425, LOC106292552, LOC106316233, LOC106314104,
LOC106307217, LOC106339942, LOC106294633, LOC106327020, LOC106292691, LOC106323179, LOC106310733, LOC106319014, LOC106293719, LOC106332177, LOC106307235, LOC106320880, LOC106335346, LOC106327981, LOC106294324, LOC106305359, LOC106296383, LOC106326219, LOC106295758, LOC106298549, LOC106304412, LOC106312338, LOC106301446, LOC106296043, LOC106309693,
LOC106322635, LOC106338886, LOC106329167, LOC106319247, LOC106340509, LOC106297892, LOC106296153, LOC106340607, LOC106307527, LOC106310744, LOC106304329, LOC106322888, LOC106299086, LOC106313848, LOC106319088, LOC106298307, LOC106302267, TRNAK-UUU, LOC106325679, LOC106328054, LOC106320649, LOC106305095, LOC106312127, LOC106338632, LOC106321256,
LOC106312496, LOC106310799, LOC106293324, LOC106315057, LOC106299135, LOC106300110, LOC106331756, LOC106327085, LOC106332071, LOC106322469, LOC106331796, LOC106306242, LOC106317750, LOC106300247, LOC106333241, LOC106332385, LOC106317519, LOC106324037, LOC106318803, LOC106327048, LOC106336740, LOC106318219, LOC106302631, LOC106311622, LOC106320367,
LOC106311912, LOC106305848, LOC106321124, LOC106330489, LOC106296868, LOC106333109, LOC106329889, LOC106300117, LOC106303531, LOC106299723, LOC106296852, LOC106314484, LOC106319621, LOC106311587, LOC106322679, LOC106332851, LOC106311250, LOC106299389, LOC106312470, LOC106326008, LOC106298456, LOC106299469, LOC106308360, LOC106301656, LOC106332464,
LOC106336807, LOC106292933, LOC106327064, LOC106304052, LOC106341800, LOC106337633, LOC106313522, LOC106292546, LOC106328415, LOC106319728, LOC106293368, LOC106326074, LOC106331721, LOC106293049, LOC106337212, LOC106306560, LOC106309209, LOC106301374, LOC106318681, LOC106299424, LOC106309240, LOC106330432, LOC106314108, LOC106309355, LOC106343660,
LOC106292215, LOC106293227, LOC106295472, LOC106312166, LOC106342356, LOC106338060, LOC106331185, LOC106336690, LOC106331046, LOC106339888, LOC106336649, LOC106307532, LOC106307933, LOC106322057, LOC106294447, LOC106294894, LOC106327367, LOC106297809, LOC106344635, LOC106322027, LOC106341806, LOC106333495, LOC106296479, LOC106319970, LOC106339334,
LOC106309461, LOC106319686, LOC106312512, LOC106294625, LOC106332240, LOC106324039, LOC106341061, LOC106341384, LOC106337153, LOC106295926, LOC106319311, LOC106300170, LOC106344019, LOC106300125, LOC106309249, LOC106331881, LOC106320927, LOC106310584, LOC106303932, LOC106328241, LOC106312750, LOC106308042, LOC106304594, LOC106293648, LOC106335275,
LOC106325243, LOC106317202, LOC106342930, LOC106334856, LOC106311071, LOC106321234, LOC106329501, LOC106306056, LOC106296447, LOC106339237, LOC106311406, LOC106335998, LOC106327415, LOC106326695, LOC106336543, LOC106316674, LOC106313760, LOC106325171, LOC106328666, LOC106322455, LOC106328618, LOC106323628, LOC106292309, LOC106309589, LOC106335803,
LOC106321621, LOC106332563, LOC106313899, LOC106293091, LOC106300921, LOC106336031, LOC106331347, LOC106327691, LOC106317411, LOC106326198, LOC106328235, LOC106319387, LOC106296053, LOC106304458, LOC106294614, LOC106314840, LOC106318961, LOC106309473, LOC106296849, LOC106306193, LOC106316878, LOC106344042, LOC106332886, LOC106314718, LOC106341311,
LOC106306857, LOC106335400, LOC106307993, LOC106313728, LOC106324187, LOC106344027, LOC106312473, LOC106302975, LOC106322596, LOC106313996, LOC106309225, LOC106300061, LOC106332619, LOC106298823, LOC106310224, LOC106329575, LOC106317702, LOC106327801, LOC106339038, LOC106323035, LOC106327960, LOC106302809, LOC106300462, LOC106341645, LOC106320704,
LOC106294328, LOC106309376, LOC106315344, LOC106311600, LOC106301992, LOC106294151, LOC106312950, LOC106330140, LOC106345055, LOC106334157, LOC106344156, LOC106337055, LOC106301302, LOC106334758, LOC106334570, LOC106305531, LOC106293198, LOC106310285, LOC106321516, LOC106314958, LOC106297109, LOC106328590, LOC106309504, LOC106332929, LOC106334490,
LOC106317707, LOC106314417, LOC106342216, LOC106313523, LOC106339611, LOC106292600, LOC106317270, LOC106304268, LOC106303890, LOC106310401, LOC106317173, LOC106325697, LOC106327649, LOC106344102, LOC106307025, LOC106336283, LOC106329187, LOC106322983, LOC106311199, LOC106305860, LOC106320186, LOC106342007, LOC106337124, LOC106318222, LOC106311966,
LOC106297269, LOC106318031, LOC106328767, LOC106293592, LOC106345071, LOC106318997, LOC106337122, LOC106301084, LOC106325288, LOC106298714, LOC106343774, LOC106343587, LOC106310145, LOC106301098, LOC106326972, LOC106318789, LOC106317304, LOC106340549, LOC106326950, LOC106299457, LOC106335657, LOC106295624, LOC106338661, LOC106334814, LOC106299803,
LOC106341391, LOC106325351, LOC106314420, TRNAI-AAU, LOC106295114, LOC106317501, LOC106315970, LOC106293436, LOC106336934, LOC106324375, LOC106308173, LOC106325659, LOC106328063, LOC106324634, LOC106327877, LOC106339340, LOC106297187, LOC106342267, LOC106315821, LOC106337348, LOC106300133, LOC106315982, LOC106324455, LOC106318767, LOC106310205,
LOC106317543, LOC106293441, LOC106336142, LOC106319363, LOC106326158, LOC106293453, LOC106324686, LOC106305533, LOC106296474, LOC106335853, LOC106295267, LOC106305902, LOC106306876, LOC106334590, LOC106309632, LOC106312378, LOC106296989, LOC106309274, LOC106309189, LOC106334421, LOC106340587, LOC106310426, LOC106336847, LOC106334162, LOC106325974,
LOC106336069, LOC106335863, LOC106325510, LOC106294238, LOC106345041, LOC106295199, LOC106333452, LOC106336713, LOC106331902, LOC106296797, LOC106297648, LOC106308492, LOC106305708, LOC106323012, LOC106337049, LOC106327504, LOC106292195, LOC106312426, LOC106317694, LOC106314457, LOC106311893, LOC106293161, LOC106327375, LOC106297085, LOC106306128,
LOC106341869, LOC106293152, LOC106305853, LOC106333561, LOC106305888, LOC106298438, LOC106295554, LOC106325481, LOC106344727, LOC106325076, LOC106335189, LOC106301417, LOC106305037, LOC106302538, LOC106320332, LOC106320637, LOC106294476, LOC106328233, LOC106293756, LOC106315908, LOC106300422, LOC106294404, LOC106340189, LOC106305878, LOC106319265,
LOC106335161, LOC106311852, LOC106344509, LOC106313296, LOC106331345, LOC106342190, LOC106332317, LOC106298972, LOC106298313, LOC106319259, LOC106319007, LOC106323011, LOC106298569, LOC106341133, LOC106305905, LOC106315670, LOC106330203, LOC106316319, LOC106301183, LOC106330711, LOC106334700, LOC106333262, LOC106310229, LOC106309525, LOC106292780
